Cell division > DNA replication > organelle machinery > DNA polymerase (POP)
Lotus japonicus, MapMan bin assignment (MapMan store resource 543)

Identifier: 13.1.6.1
Parent bin: Cell division > DNA replication > organelle machinery

Genes assigned to this bin (3):
- lotjagi6g1v0163900
- lotjagi4g1v0197800
- lotjagi1g1v0035300_lc
